A KEGG organism pathway
Organism: Methylocaldum marinum (Prokaryotes > Bacteria > other Gammaproteobacteria > Methylocaldum)
Derived from the reference map by orthology, which does not show that the pathway is active here.

Reactions:
* Chorismate <=> Isochorismate (R01717, EC 5.4.4.2). Catalysed by isochorismate synthase: sS8_5013.
* Isochorismate => (2S,3S)-2,3-Dihydro-2,3-dihydroxybenzoate. Isochorismate + H2O <=> (2S,3S)-2,3-Dihydro-2,3-dihydroxybenzoate + Pyruvate (R03037, EC 3.3.2.1). Catalysed by bifunctional isochorismate lyase / aryl carrier protein: sS8_5015.
* 2,3-Dihydroxybenzoate => Enterochelin. 6 ATP + 3 2,3-Dihydroxybenzoate + 3 L-Serine <=> Enterochelin + 6 AMP + 6 Diphosphate (R07644, EC 6.3.2.14). Catalysed by bifunctional isochorismate lyase / aryl carrier protein: sS8_5015; 2,3-dihydroxybenzoate---[aryl-carrier protein] ligase: sS8_5014; L-serine---[L-seryl-carrier protein] ligase: sS8_5016.

The pathway described above: Biosynthesis of siderophore group nonribosomal peptides - Methylocaldum marinum
KEGG pathway mmai01053
Class: Metabolism > Metabolism of terpenoids and polyketides
